Starch and sucrose metabolism in Bifidobacterium pseudocatenulatum ERR1022356
Subsystem of AGORA2 Bifidobacterium pseudocatenulatum ERR1022356, a genome-scale metabolic model of Bifidobacterium pseudocatenulatum ERR1022356, version 2.01. It holds 24 reactions and 14 genes.

- 8 H2O + starch, structure 1 (1,6-{7[1,4-Glc], 4[1,4-Glc]}) -> 8 D-glucose + starch, structure 2 (1,6-{2[1,4-Glc], [1,4-Glc]}) in the extracellular space. Alpha-Amylase, Extracellular (Strch1 -> Strch2), no gene assigned. MetaNetX MNXR95832.
- H2O + starch, structure 2 (1,6-{2[1,4-Glc], [1,4-Glc]}) -> D-glucose + Maltose in the extracellular space. Oligo-1, 6-Glucosidase (Strch2 ->Strch3), Extracellular, no gene assigned. MetaNetX MNXR102084.
- Amylopectin, 900 repeat units + 299 H2O -> 300 maltotriose in the extracellular space. Amylopectin hydrolysis, no gene assigned.
- amylose (n=300 repeat units, alpha-1,4-glc) + 199 H2O -> 100 D-glucose + 100 Maltose in the extracellular space. amylose hydrolysis by alpha-1,4-amylase (EC 3.2.1.1), no gene assigned.
- cellobiose + H2O -> 2 D-glucose in the cytosol. 1,4-beta-D-Glucan glucohydrolase (EC 3.2.1.21), encoded by ERR1022356.contigs.RAST.CDS.390 or ERR1022356.contigs.RAST.CDS.642 or ERR1022356.contigs.RAST.CDS.45 or ERR1022356.contigs.RAST.CDS.44. MetaNetX MNXR6106.
- H2O + alpha-Methyl-D-glucoside <-> D-glucose + methanol in the cytosol. beta-glucosidase (methyl-alpha-D-glucoside) (EC 3.2.1.21), encoded by ERR1022356.contigs.RAST.CDS.45 or ERR1022356.contigs.RAST.CDS.44 or ERR1022356.contigs.RAST.CDS.642 or ERR1022356.contigs.RAST.CDS.390. MetaNetX MNXR94312.
- H2O + beta-Methylglucoside <-> D-glucose + methanol in the cytosol. beta-glucosidase (EC 3.2.1.21), encoded by ERR1022356.contigs.RAST.CDS.45 or ERR1022356.contigs.RAST.CDS.44 or ERR1022356.contigs.RAST.CDS.390 or ERR1022356.contigs.RAST.CDS.642. MetaNetX MNXR94313.
- Dextrin + 5 H2O -> 6 D-glucose in the cytosol. Maltodextrin glucosidase (dextrin) (EC 3.2.1.20), encoded by ERR1022356.contigs.RAST.CDS.12. MetaNetX MNXR94314.
- H2O + Sucrose 6-phosphate -> D-Fructose + D-Glucose 6-phosphate in the cytosol. beta-fructofuranosidase (EC 3.2.1.26), encoded by ERR1022356.contigs.RAST.CDS.682. MetaNetX MNXR82862.
- Glycogen + phosphate -> D-Glucose 1-phosphate in the cytosol. glycogen phosphorylase, encoded by ERR1022356.contigs.RAST.CDS.342. MetaNetX MNXR93939.
- H2O + Isomaltose, Brachiose -> 2 D-glucose in the cytosol. Isomaltose 6-alpha-D-glucanohydrolase (EC 3.2.1.10), encoded by ERR1022356.contigs.RAST.CDS.12. MetaNetX MNXR93734.
- H2O + Maltose 6-phosphate -> D-Glucose 6-phosphate + D-glucose in the cytosol. maltose-6-phosphate hydrolase (EC 3.2.1.122), no gene assigned. MetaNetX MNXR93691.
- Trehalose <-> Maltose in the cytosol. maltose trehalose isomerase (EC 5.4.99.16), encoded by ERR1022356.contigs.RAST.CDS.179. MetaNetX MNXR3648.
- Maltose + maltotriose -> D-glucose + Maltotetraose in the cytosol. Amylomaltase (maltotriose) (EC 2.4.1.25), encoded by ERR1022356.contigs.RAST.CDS.178 or ERR1022356.contigs.RAST.CDS.1785. MetaNetX MNXR94163.
- Maltose + Maltotetraose -> D-glucose + maltopentaose in the cytosol. Amylomaltase (maltotetraose) (EC 2.4.1.25), encoded by ERR1022356.contigs.RAST.CDS.1785 or ERR1022356.contigs.RAST.CDS.178. MetaNetX MNXR94164.
- Maltose + maltopentaose -> D-glucose + Maltohexaose in the cytosol. Amylomaltase (maltopentaose) (EC 2.4.1.25), encoded by ERR1022356.contigs.RAST.CDS.1785 or ERR1022356.contigs.RAST.CDS.178. MetaNetX MNXR94165.
- Maltose + Maltohexaose -> D-glucose + maltoheptaose in the cytosol. Amylomaltase (maltohexaose) (EC 2.4.1.25), encoded by ERR1022356.contigs.RAST.CDS.1785 or ERR1022356.contigs.RAST.CDS.178. MetaNetX MNXR94166.
- H2O + maltoheptaose -> D-glucose + Maltohexaose in the cytosol. Maltodextrin glucosidase (maltoheptaose) (EC 3.2.1.1), encoded by ERR1022356.contigs.RAST.CDS.12. MetaNetX MNXR94230.
- H2O + Maltohexaose -> D-glucose + maltopentaose in the cytosol. Maltodextrin glucosidase (maltohexaose) (EC 3.2.1.1), encoded by ERR1022356.contigs.RAST.CDS.12. MetaNetX MNXR94229.
- H2O + maltopentaose -> D-glucose + Maltotetraose in the cytosol. Maltodextrin glucosidase (maltopentaose) (EC 3.2.1.1), encoded by ERR1022356.contigs.RAST.CDS.12. MetaNetX MNXR93798.
- H2O + Maltotetraose -> D-glucose + maltotriose in the cytosol. Maltodextrin glucosidase (maltotetraose) (EC 3.2.1.1), encoded by ERR1022356.contigs.RAST.CDS.12. MetaNetX MNXR94228.
- H2O + maltotriose -> D-glucose + Maltose in the cytosol. Maltodextrin Glucosidase (Maltotriose) (EC 3.2.1.20), encoded by ERR1022356.contigs.RAST.CDS.12. MetaNetX MNXR101619.
- H2O + Maltose -> 2 D-glucose in the cytosol. Alpha-Glucosidase (EC 3.2.1.20), encoded by ERR1022356.contigs.RAST.CDS.12 or ERR1022356.contigs.RAST.CDS.168 or ERR1022356.contigs.RAST.CDS.577. KEGG R00028; MetaNetX MNXR101350.
- Acetyl-CoA + Maltose <-> Acetyl-maltose + CoA in the cytosol. maltose O-acetyltransferase (EC 2.3.1.79), encoded by ERR1022356.contigs.RAST.CDS.794 or ERR1022356.contigs.RAST.CDS.1638. MetaNetX MNXR3392.